Pentose phosphate pathway in Metarhizium robertsii ARSEF 23

Class: Carbohydrate degradation. Proteins placed by automatic annotation (unreviewed entries).

Sub-pathway: D-ribose 5-phosphate from D-ribulose 5-phosphate (non-oxidative stage)
Step 1 of 1: ribose-5-phosphate isomerase (EC 5.3.1.6). Genes: MAA_02753 (E9ES07)
  aldehydo-D-ribose 5-phosphate = D-ribulose 5-phosphate [RHEA:14657]

Sub-pathway: D-glyceraldehyde 3-phosphate and beta-D-fructose 6-phosphate from D-ribose 5-phosphate and D-xylulose 5-phosphate (non-oxidative stage)
Step 2 of 3: transaldolase (EC 2.2.1.2). Genes: MAA_00838 (E9EJ78), MAA_06877 (E9F3W6)
  D-sedoheptulose 7-phosphate + D-glyceraldehyde 3-phosphate = D-erythrose 4-phosphate + beta-D-fructose 6-phosphate [RHEA:17053]

Sub-pathway: D-ribulose 5-phosphate from D-glucose 6-phosphate (oxidative stage)
Step 1 of 3: glucose-6-phosphate dehydrogenase (NADP(+)) (EC 1.1.1.49); glucose-6-phosphate dehydrogenase [NAD(P)(+)] (EC 1.1.1.363). Genes: MAA_00144 (E9EKJ6)
  D-glucose 6-phosphate + NADP(+) = 6-phospho-D-glucono-1,5-lactone + NADPH + H(+) [RHEA:15841]
Step 2 of 3: 6-phosphogluconolactonase (EC 3.1.1.31). Genes: MAA_05854 (E9F0Q5)
  6-phospho-D-glucono-1,5-lactone + H2O = 6-phospho-D-gluconate + H(+) [RHEA:12556]
Step 3 of 3: phosphogluconate dehydrogenase (NADP(+)-dependent, decarboxylating) (EC 1.1.1.44). Genes: MAA_03956 (E9EVA7)
  6-phospho-D-gluconate + NADP(+) = D-ribulose 5-phosphate + CO2 + NADPH [RHEA:10116]

Sub-pathway: D-xylulose 5-phosphate from D-ribulose 5-phosphate (non-oxidative stage)
Step 1 of 1: ribulose-phosphate 3-epimerase (EC 5.1.3.1). Genes: MAA_04132 (E9EVT3)
  D-ribulose 5-phosphate = D-xylulose 5-phosphate [RHEA:13677]

Not placed at a step:
Other members. Genes: MAA_03220 (E9ET20)
